Protein biosynthesis > ribosome biogenesis > large ribosomal subunit (LSU) > LSU proteome > component RPL35a
Coffea canephora, MapMan bin assignment (PLAZA 5.0)

Identifier: 17.1.2.1.36
Parent bin: Protein biosynthesis > ribosome biogenesis > large ribosomal subunit (LSU) > LSU proteome

Genes assigned to this bin (3):
- Cc02_g06370
- Cc02_g06380
- Cc02_g07030
